Adenosylcobalamin biosynthesis in Pelobium manganitolerans

Class: Cofactor biosynthesis. Proteins placed by automatic annotation (unreviewed entries).

Sub-pathway: adenosylcobalamin from cob(II)yrinate a,c-diamide
Step 2 of 7: corrinoid adenosyltransferase (EC 2.5.1.17). Genes: BCY91_04170 (A0A419S5G6)
  2 cob(II)alamin + reduced [electron-transfer flavoprotein] + 2 ATP = 2 adenosylcob(III)alamin + 2 triphosphate + oxidized [electron-transfer flavoprotein] + 3 H(+) [RHEA:28671]
  2 cob(II)yrinate a,c diamide + reduced [electron-transfer flavoprotein] + 2 ATP = 2 adenosylcob(III)yrinate a,c-diamide + 2 triphosphate + oxidized [electron-transfer flavoprotein] + 3 H(+) [RHEA:11528]
